superpathway of pyrimidine deoxyribonucleotides de novo biosynthesis

Organism: Glycine max
Source: SoyCyc table of 20230103 (computationally predicted pathway/genome database)

Identifier: PWY-7211
Pathway class: Pyrimidine Deoxyribonucleotide De Novo Biosynthesis
Sub-pathways: UTP and CTP de novo biosynthesis; UMP biosynthesis I; superpathway of pyrimidine ribonucleotides de novo biosynthesis; pyrimidine deoxyribonucleotides de novo biosynthesis I
Linked pathways: L-glutamine -> L-glutamine biosynthesis I; L-aspartate -> L-aspartate biosynthesis

Summary (from the reference record of this pathway):
General Background Pyrimidine and purine nucleoside triphosphates are the activated precursors of DNA and RNA. The pyrimidine deoxyribonucleoside triphosphate dCTP and dTTP are incorporated into DNA while the ribonucleoside triphosphates CTP and UTP are incorporated into RNA. In addition, their diphosphates form activated derivatives of other molecules, such as UDP-α-D-glucose, CMP-3-deoxy-β-D-manno-octulosonate and dTDP-α-D-fucopyranose, for use in biosynthesis of polysaccharides, glycoproteins and phospholipids [PMID 9576794, 12369616, 16024685, 16669783]. In addition to de novo biosynthesis, salvage pathways reutilize exogenous free bases and nucleosides and some of the resulting pyrimidine nucleotides can enter the de novo biosynthesis pathways (see pyrimidine ribonucleosides salvage I, pyrimidine nucleobases salvage I and pyrimidine deoxyribonucleosides salvage). The de novo biosynthetic pathways consume relatively large amounts of high energy phosphate and reducing power, and thus organisms prefer to use salvage pathways when possible. However, the de novo biosynthetic pathways are necessary when exogenous precursors are limiting. In order to conserve resources, the de novo pathways are regulated both by allosteric enzymes and at the gene expression level. These essential, evolutionarily conserved biosynthetic and salvage pathways are found in both prokaryotes and eukaryotes. The pyrimidine nucleotide de novo biosynthetic pathway derives in part from the central metabolic precursors oxaloacetate and D-ribose 5-phosphate. L-aspartate, a precursor of pyrimidine ribonucleotides, is derived from oxaloacetate, which is generated in the TCA cycle. About This Pathway This superpathway illustrates the universal do novo biosynthetic route for producing pyrimidine ribonucleotides (CDP and UDP), and the most common route in which these ribonucleotides are converted to the deoxyribonucleotides, including the DNA-specific thymine deoxyribonucleoside triphosphate dTTP. This pathway is universal, and is found in archaea, bacteria, fungi, plants and animals. Deoxyribonucleotides are synthesized by reduction of ribonucleotides at the C2' position, which in this pathway is catalyzed by the rate-limiting enzyme EC 1.17.4.1, ribonucleoside-diphosphate reductase. Since this enzyme, which plays a central role in DNA replication and repair, can only perform the reduction of nucleoside-diphosphates, the conversion of the product of de novo biosynthesis, UMP, to a deoxyuridine form requires phosphorylation to UDP followed by reduction to dUDP. Likewise, reduction of the first cytidine-nucleotide that is formed de novo, CTP, to a deoxycytidine form requires dephosphorylation to CDP followed by reduction to dCDP. Formation of the DNA-specific end product dTTP requires reductive methylation of dUMP to dTMP by 5,10-methylenetetrahydropteroyl mono-L-glutamate catalyzed by thymidylate synthase (EC 2.1.1.45). The enzyme only accepts the mono-phosphorylated form dUMP. Thus, the first deoxyuridine nucleotide that is formed, dUDP, needs to be converted to the monophosphate form. This is done in two steps - phosphorylation to dUTP, followed by the removal of a diphosphate group, resulting in dUMP. Once dTMP is formed, two phosphorylations follow to form dTTP. The first step is catalyzed by the highly specific thymidylate kinase, while the second step is catalyzed by the broad substrate range enzyme nucleoside diphosphate kinase. In organisms that contain the enzyme dCTP deaminase (EC 3.5.4.13"), a second route forms dUMP from dCDP. dCDP is phosphorylated to dCTP, followed by deamination to dUTP and hydrolysis to dUMP (see pyrimidine deoxyribonucleotides de novo biosynthesis II).

Reaction steps:
[UMP biosynthesis I]
1. 2 ATP + L-glutamine + hydrogen carbonate + H2O => L-glutamate + carbamoyl phosphate + 2 ADP + phosphate + 2 H+ (EC 6.3.5.5; CARBPSYN-RXN)
   enzyme: carbamoyl phosphate synthetase, encoded by Glyma.04G216000, Glyma.20G148781, Glyma.20G148741, Glyma.20G148861, Glyma.20G148821, Glyma.15G045100, Glyma.13G328600, Glyma.05G188500, Glyma.06G150000
2. L-aspartate + carbamoyl phosphate => H+ + N-carbamoyl-L-aspartate + phosphate (EC 2.1.3.2; ASPCARBTRANS-RXN)
   enzyme: aspartate carbamoyltransferase, encoded by Glyma.02G293500, Glyma.08G086000, Glyma.09G110200, Glyma.05G131400, Glyma.14G021000
3. H+ + N-carbamoyl-L-aspartate => (S)-dihydroorotate + H2O (EC 3.5.2.3; DIHYDROOROT-RXN)
   enzyme: dihydroorotase, encoded by Glyma.12G114500, Glyma.06G291600
4. an electron-transfer quinone + (S)-dihydroorotate [in] => an electron-transfer quinol + orotate [in] (EC 1.3.5.2; DIHYDROOROTATE-DEHYDROGENASE-RXN; location: inner membrane (sensu Gram-negative Bacteria))
   enzyme: dihydroorotate dehydrogenase, encoded by Glyma.20G103100, Glyma.10G286200
5. 5-phospho-α-D-ribose 1-diphosphate + orotate => orotidine 5'-phosphate + diphosphate (EC 2.4.2.10; OROPRIBTRANS-RXN)
   enzyme: orotate phosphoribosyltransferase, encoded by Glyma.17G012702, Glyma.20G015500, Glyma.15G237000, Glyma.11G154200, Glyma.13G198700
6. orotidine 5'-phosphate + H+ => UMP + CO2 (EC 4.1.1.23; OROTPDECARB-RXN)
   enzyme: orotidine-5'-phosphate decarboxylase, encoded by Glyma.17G012702, Glyma.20G015500, Glyma.15G237000, Glyma.11G154200, Glyma.13G198700
[UTP and CTP de novo biosynthesis]
7. ATP + UMP => ADP + UDP (EC 2.7.4.22, 2.7.4.14; RXN-12002)
   enzyme: UMP kinase, encoded by Glyma.20G189033, Glyma.12G004200, Glyma.10G065100, Glyma.10G201400, Glyma.08G147500, Glyma.07G121000, Glyma.09G232300, Glyma.13G149900, Glyma.05G095600, Glyma.05G189900, Glyma.03G102700
8. ATP + UDP => ADP + UTP (EC 2.7.4.6; UDPKIN-RXN)
   no enzyme is linked to this step in the database
9. ATP + UTP + L-glutamine + H2O => 2 H+ + ADP + phosphate + CTP + L-glutamate (EC 6.3.4.2; CTPSYN-RXN)
   enzyme: CTP synthetase, encoded by Glyma.03G039318, Glyma.15G217500, Glyma.15G266600, Glyma.08G232600, Glyma.08G264800, Glyma.08G161000, Glyma.10G014900, Glyma.02G014200, Glyma.16G096500
[pyrimidine deoxyribonucleotides de novo biosynthesis I]
10. UDP + a reduced thioredoxin => dUDP + an oxidized thioredoxin + H2O (EC 1.17.4.1; UDPREDUCT-RXN)
   no enzyme is linked to this step in the database
11. ATP + dUDP => ADP + dUTP (EC 2.7.4.6; DUDPKIN-RXN)
   enzyme: nucleoside-diphosphate kinase, encoded by Glyma.03G109500, Glyma.05G216700, Glyma.05G045200, Glyma.07G115900, Glyma.07G040700, Glyma.08G022500, Glyma.17G127400, Glyma.16G009300
12. dUTP + H2O => H+ + dUMP + diphosphate (EC 3.6.1.23, 3.6.1.9; DUTP-PYROP-RXN)
   enzyme: dUTP diphosphatase, encoded by Glyma.14G207800, Glyma.18G048400, Glyma.06G170366, Glyma.06G170300, Glyma.05G047900, Glyma.05G222200, Glyma.07G129700, Glyma.01G002600, Glyma.08G028900, Glyma.10G125100, Glyma.12G012000, Glyma.12G173400, Glyma.20G077400, Glyma.17G129802, Glyma.04G195567
13. a 5,10-methylenetetrahydrofolate + dUMP => dTMP + a 7,8-dihydrofolate (EC 2.1.1.45; THYMIDYLATESYN-RXN)
   enzyme: thymidylate synthase, encoded by Glyma.04G010800, Glyma.12G041000, Glyma.11G115200, Glyma.06G010600, DHFR-TS
14. ATP + dTMP => ADP + dTDP (EC 2.7.4.12, 2.7.4.13, 2.7.4.9; DTMPKI-RXN)
   enzyme: dTMP kinase, encoded by Glyma.13G277200
15. ATP + dTDP => ADP + dTTP (EC 2.7.4.6; DTDPKIN-RXN)
   no enzyme is linked to this step in the database
16. H2O + CTP => H+ + phosphate + CDP (EC 3.6.1.15; RXN-12195)
   enzyme: nucleoside-triphosphate phosphatase, encoded by Glyma.19G108500, Glyma.03G259500, Glyma.13G029700, Glyma.13G142600, Glyma.11G089700, Glyma.01G158800, Glyma.01G055800, Glyma.01G047100, Glyma.01G154700, Glyma.02G107700, Glyma.02G069900, Glyma.20G057700, Glyma.17G021000, Glyma.16G043400, Glyma.16G077100, Glyma.16G043300, Glyma.16G110400, Glyma.16G043700, Glyma.16G043500, Glyma.16G151400
17. CDP + a reduced thioredoxin => dCDP + an oxidized thioredoxin + H2O (EC 1.17.4.1; CDPREDUCT-RXN)
   enzyme: ribonucleoside-diphosphate reductase, encoded by Glyma.19G091400, Glyma.03G195600, Glyma.06G148500, Glyma.05G186900, Glyma.07G256200, Glyma.08G145350, Glyma.04G217300, Glyma.16G056300
18. ATP + dCDP => ADP + dCTP (EC 2.7.4.6; DCDPKIN-RXN)
   enzyme: nucleoside-diphosphate kinase, encoded by Glyma.03G109500, Glyma.05G216700, Glyma.05G045200, Glyma.07G115900, Glyma.07G040700, Glyma.08G022500, Glyma.17G127400, Glyma.16G009300

Genes (100): Glyma.04G216000, Glyma.20G148781, Glyma.20G148741, Glyma.20G148861, Glyma.20G148821, Glyma.15G045100, Glyma.13G328600, Glyma.05G188500, Glyma.06G150000, Glyma.02G293500, Glyma.08G086000, Glyma.09G110200, Glyma.05G131400, Glyma.14G021000, Glyma.12G114500, Glyma.06G291600, Glyma.20G103100, Glyma.10G286200, Glyma.17G012702, Glyma.20G015500, Glyma.15G237000, Glyma.11G154200, Glyma.13G198700, Glyma.20G189033, Glyma.12G004200, Glyma.10G065100, Glyma.10G201400, Glyma.08G147500, Glyma.07G121000, Glyma.09G232300, Glyma.13G149900, Glyma.05G095600, Glyma.05G189900, Glyma.03G102700, Glyma.03G039318, Glyma.15G217500, Glyma.15G266600, Glyma.08G232600, Glyma.08G264800, Glyma.08G161000, Glyma.10G014900, Glyma.02G014200, Glyma.16G096500, Glyma.03G109500, Glyma.05G216700, Glyma.05G045200, Glyma.07G115900, Glyma.07G040700, Glyma.08G022500, Glyma.17G127400, Glyma.16G009300, Glyma.14G207800, Glyma.18G048400, Glyma.06G170366, Glyma.06G170300, Glyma.05G047900, Glyma.05G222200, Glyma.07G129700, Glyma.01G002600, Glyma.08G028900, Glyma.10G125100, Glyma.12G012000, Glyma.12G173400, Glyma.20G077400, Glyma.17G129802, Glyma.04G195567, Glyma.04G010800, Glyma.12G041000, Glyma.11G115200, Glyma.06G010600, DHFR-TS, Glyma.13G277200, Glyma.19G108500, Glyma.03G259500, Glyma.13G029700, Glyma.13G142600, Glyma.11G089700, Glyma.01G158800, Glyma.01G055800, Glyma.01G047100, Glyma.01G154700, Glyma.02G107700, Glyma.02G069900, Glyma.20G057700, Glyma.17G021000, Glyma.16G043400, Glyma.16G077100, Glyma.16G043300, Glyma.16G110400, Glyma.16G043700, Glyma.16G043500, Glyma.16G151400, Glyma.19G091400, Glyma.03G195600, Glyma.06G148500, Glyma.05G186900, Glyma.07G256200, Glyma.08G145350, Glyma.04G217300, Glyma.16G056300
